7-cyano-7-deazaguanine biosynthesis in Streptomyces davaonensis JCM 4913

Class: Purine metabolism. Proteins placed by automatic annotation (unreviewed entries).

Member: 6-carboxytetrahydropterin synthase (EC 4.1.2.50). Genes: BN159_1832 (K4QTD5)
  7,8-dihydroneopterin 3'-triphosphate + H2O = 6-carboxy-5,6,7,8-tetrahydropterin + triphosphate + acetaldehyde + 2 H(+) [RHEA:27966]
